Reactions with no subsystem in Aeromonas bestiarum (part 2 of 3)
Subsystem of Aeromonas_bestiarum_S25_bc25_testmultiplegenomes (TheMEMOLab/SalmonMicrobialGenomeAtlas_SMGA), a genome-scale metabolic model of Aeromonas bestiarum. It holds 313 reactions and 254 genes.

113. 10 Formyltetrahydrofolate L glutamate ligase ADP forming (R_rxn01210), EC 6.3.2.12, 6.3.2.17
   ATP + L-Glutamate + 10-Formyltetrahydrofolate → H+ + ADP + Phosphate + 10-Formyltetrahydrofolyl L-glutamate  (cytosol)
   Genes: Aeromonas_bestiarum_S25_bc25__testmultiplegenomes.RAST.CDS.3018 and Aeromonas_bestiarum_S25_bc25__testmultiplegenomes.RAST.CDS.3018

114. gamma glutamyltranspeptidase family protein (R_rxn02792), EC 2.3.2.2
   H+ + L-Glutamate + L-3-Cyanoalanine → H2O + CO2 + Gamma-Glutamyl-3-aminopropiononitrile  (cytosol)
   Genes: Aeromonas_bestiarum_S25_bc25__testmultiplegenomes.RAST.CDS.1479

115. methionyl aminopeptidase (R_rxn12640)
   H2O + alaglu ⇌ L-Glutamate + L-Alanine  (cytosol)
   Genes: Aeromonas_bestiarum_S25_bc25__testmultiplegenomes.RAST.CDS.3656 or Aeromonas_bestiarum_S25_bc25__testmultiplegenomes.RAST.CDS.1820 or Aeromonas_bestiarum_S25_bc25__testmultiplegenomes.RAST.CDS.2543 or Aeromonas_bestiarum_S25_bc25__testmultiplegenomes.RAST.CDS.4234 or Aeromonas_bestiarum_S25_bc25__testmultiplegenomes.RAST.CDS.1820 or (Aeromonas_bestiarum_S25_bc25__testmultiplegenomes.RAST.CDS.1903 or Aeromonas_bestiarum_S25_bc25__testmultiplegenomes.RAST.CDS.1904)

116. RXN0 6975c (R_rxn12633), EC 3.4.13.18
   H2O + alaasp ⇌ L-Alanine + L-Aspartate  (cytosol)
   Genes: Aeromonas_bestiarum_S25_bc25__testmultiplegenomes.RAST.CDS.3656 or Aeromonas_bestiarum_S25_bc25__testmultiplegenomes.RAST.CDS.1820 or Aeromonas_bestiarum_S25_bc25__testmultiplegenomes.RAST.CDS.2543 or Aeromonas_bestiarum_S25_bc25__testmultiplegenomes.RAST.CDS.4234 or Aeromonas_bestiarum_S25_bc25__testmultiplegenomes.RAST.CDS.1820 or (Aeromonas_bestiarum_S25_bc25__testmultiplegenomes.RAST.CDS.1903 or Aeromonas_bestiarum_S25_bc25__testmultiplegenomes.RAST.CDS.1904)

117. methionyl aminopeptidase (R_rxn12636)
   H2O + H+ + metala ⇌ L-Methionine + L-Alanine  (cytosol)
   Genes: Aeromonas_bestiarum_S25_bc25__testmultiplegenomes.RAST.CDS.3656 or Aeromonas_bestiarum_S25_bc25__testmultiplegenomes.RAST.CDS.1820 or Aeromonas_bestiarum_S25_bc25__testmultiplegenomes.RAST.CDS.2543 or Aeromonas_bestiarum_S25_bc25__testmultiplegenomes.RAST.CDS.4234 or Aeromonas_bestiarum_S25_bc25__testmultiplegenomes.RAST.CDS.1820 or (Aeromonas_bestiarum_S25_bc25__testmultiplegenomes.RAST.CDS.1904 or Aeromonas_bestiarum_S25_bc25__testmultiplegenomes.RAST.CDS.1903)

118. RXN0 6976c (R_rxn12639), EC 3.4.13.18
   H2O + alagln ⇌ L-Glutamine + L-Alanine  (cytosol)
   Genes: Aeromonas_bestiarum_S25_bc25__testmultiplegenomes.RAST.CDS.3656 or Aeromonas_bestiarum_S25_bc25__testmultiplegenomes.RAST.CDS.1820 or Aeromonas_bestiarum_S25_bc25__testmultiplegenomes.RAST.CDS.2543 or Aeromonas_bestiarum_S25_bc25__testmultiplegenomes.RAST.CDS.4234 or Aeromonas_bestiarum_S25_bc25__testmultiplegenomes.RAST.CDS.1820 or (Aeromonas_bestiarum_S25_bc25__testmultiplegenomes.RAST.CDS.1904 or Aeromonas_bestiarum_S25_bc25__testmultiplegenomes.RAST.CDS.1903)

119. RXN0 6977c (R_rxn12641), EC 3.4.13.18
   H2O + L-alanylglycine ⇌ L-Alanine + Glycine  (cytosol)
   Genes: Aeromonas_bestiarum_S25_bc25__testmultiplegenomes.RAST.CDS.3656 or Aeromonas_bestiarum_S25_bc25__testmultiplegenomes.RAST.CDS.1820 or Aeromonas_bestiarum_S25_bc25__testmultiplegenomes.RAST.CDS.2543 or Aeromonas_bestiarum_S25_bc25__testmultiplegenomes.RAST.CDS.4234 or Aeromonas_bestiarum_S25_bc25__testmultiplegenomes.RAST.CDS.1820 or (Aeromonas_bestiarum_S25_bc25__testmultiplegenomes.RAST.CDS.1903 or Aeromonas_bestiarum_S25_bc25__testmultiplegenomes.RAST.CDS.1904)

120. RXN0 6978c (R_rxn12642), EC 3.4.13.18
   H2O + L alaninylhistidine ⇌ L-Alanine + L-Histidine  (cytosol)
   Genes: Aeromonas_bestiarum_S25_bc25__testmultiplegenomes.RAST.CDS.3656 or Aeromonas_bestiarum_S25_bc25__testmultiplegenomes.RAST.CDS.1820 or Aeromonas_bestiarum_S25_bc25__testmultiplegenomes.RAST.CDS.2543 or Aeromonas_bestiarum_S25_bc25__testmultiplegenomes.RAST.CDS.4234 or Aeromonas_bestiarum_S25_bc25__testmultiplegenomes.RAST.CDS.1820 or (Aeromonas_bestiarum_S25_bc25__testmultiplegenomes.RAST.CDS.1904 or Aeromonas_bestiarum_S25_bc25__testmultiplegenomes.RAST.CDS.1903)

121. methionyl aminopeptidase (R_rxn12644)
   H2O + L alaninylthreonine ⇌ L-Alanine + L-Threonine  (cytosol)
   Genes: Aeromonas_bestiarum_S25_bc25__testmultiplegenomes.RAST.CDS.3656 or Aeromonas_bestiarum_S25_bc25__testmultiplegenomes.RAST.CDS.1820 or Aeromonas_bestiarum_S25_bc25__testmultiplegenomes.RAST.CDS.2543 or Aeromonas_bestiarum_S25_bc25__testmultiplegenomes.RAST.CDS.4234 or Aeromonas_bestiarum_S25_bc25__testmultiplegenomes.RAST.CDS.1820 or (Aeromonas_bestiarum_S25_bc25__testmultiplegenomes.RAST.CDS.1904 or Aeromonas_bestiarum_S25_bc25__testmultiplegenomes.RAST.CDS.1903)

122. RXN0 6974c (R_rxn12635), EC 3.4.13.18
   H2O + L Glycinylmethionine ⇌ L-Methionine + Glycine  (cytosol)
   Genes: Aeromonas_bestiarum_S25_bc25__testmultiplegenomes.RAST.CDS.3656 or Aeromonas_bestiarum_S25_bc25__testmultiplegenomes.RAST.CDS.1820 or Aeromonas_bestiarum_S25_bc25__testmultiplegenomes.RAST.CDS.2543 or Aeromonas_bestiarum_S25_bc25__testmultiplegenomes.RAST.CDS.4234 or Aeromonas_bestiarum_S25_bc25__testmultiplegenomes.RAST.CDS.1820 or (Aeromonas_bestiarum_S25_bc25__testmultiplegenomes.RAST.CDS.1903 or Aeromonas_bestiarum_S25_bc25__testmultiplegenomes.RAST.CDS.1904)

123. RXN0 6987c (R_rxn12637), EC 3.4.13.18
   H2O + glyasp ⇌ L-Aspartate + Glycine  (cytosol)
   Genes: Aeromonas_bestiarum_S25_bc25__testmultiplegenomes.RAST.CDS.3656 or Aeromonas_bestiarum_S25_bc25__testmultiplegenomes.RAST.CDS.1820 or Aeromonas_bestiarum_S25_bc25__testmultiplegenomes.RAST.CDS.2543 or Aeromonas_bestiarum_S25_bc25__testmultiplegenomes.RAST.CDS.4234 or Aeromonas_bestiarum_S25_bc25__testmultiplegenomes.RAST.CDS.1820 or (Aeromonas_bestiarum_S25_bc25__testmultiplegenomes.RAST.CDS.1904 or Aeromonas_bestiarum_S25_bc25__testmultiplegenomes.RAST.CDS.1903)

124. methionyl aminopeptidase (R_rxn12645)
   H2O + glyasn ⇌ Glycine + L-Asparagine  (cytosol)
   Genes: Aeromonas_bestiarum_S25_bc25__testmultiplegenomes.RAST.CDS.3656 or Aeromonas_bestiarum_S25_bc25__testmultiplegenomes.RAST.CDS.1820 or Aeromonas_bestiarum_S25_bc25__testmultiplegenomes.RAST.CDS.2543 or Aeromonas_bestiarum_S25_bc25__testmultiplegenomes.RAST.CDS.4234 or Aeromonas_bestiarum_S25_bc25__testmultiplegenomes.RAST.CDS.1820 or (Aeromonas_bestiarum_S25_bc25__testmultiplegenomes.RAST.CDS.1903 or Aeromonas_bestiarum_S25_bc25__testmultiplegenomes.RAST.CDS.1904)

125. RXN0 6983c (R_rxn12646), EC 3.4.13.18
   H2O + L glycinylglutamine ⇌ L-Glutamine + Glycine  (cytosol)
   Genes: Aeromonas_bestiarum_S25_bc25__testmultiplegenomes.RAST.CDS.3656 or Aeromonas_bestiarum_S25_bc25__testmultiplegenomes.RAST.CDS.1820 or Aeromonas_bestiarum_S25_bc25__testmultiplegenomes.RAST.CDS.2543 or Aeromonas_bestiarum_S25_bc25__testmultiplegenomes.RAST.CDS.4234 or Aeromonas_bestiarum_S25_bc25__testmultiplegenomes.RAST.CDS.1820 or (Aeromonas_bestiarum_S25_bc25__testmultiplegenomes.RAST.CDS.1903 or Aeromonas_bestiarum_S25_bc25__testmultiplegenomes.RAST.CDS.1904)

126. Gly Leu aminopeptidase (R_rxn12845), EC 3.4.11.2
   H2O + Glycylleucine ⇌ Glycine + L-Leucine  (cytosol)
   Genes: Aeromonas_bestiarum_S25_bc25__testmultiplegenomes.RAST.CDS.3656 or Aeromonas_bestiarum_S25_bc25__testmultiplegenomes.RAST.CDS.1820 or Aeromonas_bestiarum_S25_bc25__testmultiplegenomes.RAST.CDS.2543 or Aeromonas_bestiarum_S25_bc25__testmultiplegenomes.RAST.CDS.4234 or Aeromonas_bestiarum_S25_bc25__testmultiplegenomes.RAST.CDS.1820 or (Aeromonas_bestiarum_S25_bc25__testmultiplegenomes.RAST.CDS.1903 or Aeromonas_bestiarum_S25_bc25__testmultiplegenomes.RAST.CDS.1904)

127. Gly Phe aminopeptidase (R_rxn12846), EC 3.4.11.2
   H2O + Glycylphenylalanine ⇌ Glycine + L-Phenylalanine  (cytosol)
   Genes: Aeromonas_bestiarum_S25_bc25__testmultiplegenomes.RAST.CDS.3656 or Aeromonas_bestiarum_S25_bc25__testmultiplegenomes.RAST.CDS.1820 or Aeromonas_bestiarum_S25_bc25__testmultiplegenomes.RAST.CDS.2543 or Aeromonas_bestiarum_S25_bc25__testmultiplegenomes.RAST.CDS.4234 or Aeromonas_bestiarum_S25_bc25__testmultiplegenomes.RAST.CDS.1820 or (Aeromonas_bestiarum_S25_bc25__testmultiplegenomes.RAST.CDS.1903 or Aeromonas_bestiarum_S25_bc25__testmultiplegenomes.RAST.CDS.1904)

128. Gly Try aminopeptidase (R_rxn12847), EC 3.4.11.2
   H2O + glytyr ⇌ Glycine + L-Tyrosine  (cytosol)
   Genes: Aeromonas_bestiarum_S25_bc25__testmultiplegenomes.RAST.CDS.3656 or Aeromonas_bestiarum_S25_bc25__testmultiplegenomes.RAST.CDS.1820 or Aeromonas_bestiarum_S25_bc25__testmultiplegenomes.RAST.CDS.2543 or Aeromonas_bestiarum_S25_bc25__testmultiplegenomes.RAST.CDS.4234 or Aeromonas_bestiarum_S25_bc25__testmultiplegenomes.RAST.CDS.1820 or (Aeromonas_bestiarum_S25_bc25__testmultiplegenomes.RAST.CDS.1903 or Aeromonas_bestiarum_S25_bc25__testmultiplegenomes.RAST.CDS.1904)

129. L phenylalanine tetrahydrobiopterin oxygen oxidoreductase4 hydroxylating (R_rxn04989), EC 1.14.16.1
   O2 + L-Phenylalanine + Tetrahydrobiopterin → L-Tyrosine + Tetrahydrobiopterin-4a-carbinolamine  (cytosol)
   Genes: Aeromonas_bestiarum_S25_bc25__testmultiplegenomes.RAST.CDS.2282

130. 4a hydroxytetrahydrobiopterin hydro lyase (R_rxn03236), EC 4.2.1.96
   Tetrahydrobiopterin-4a-carbinolamine ⇌ H2O + 6,7-Dihydrobiopterin  (cytosol)
   Genes: Aeromonas_bestiarum_S25_bc25__testmultiplegenomes.RAST.CDS.2283

131. L methionine thioredoxin disulfide S oxidoreductase L methionine R S oxide forming (R_rxn07439), EC 1.8.4.14
   H2O + L-Methionine + Oxidized thioredoxin ⇌ Reduced thioredoxin + L-methionine-R-sulfoxide  (cytosol)
   Genes: Aeromonas_bestiarum_S25_bc25__testmultiplegenomes.RAST.CDS.2546

132. AMP sulfite thioredoxin disulfide oxidoreductaseadenosine 5 phosphosulfate forming (R_rxn05256), EC 1.8.4.10
   Adenosine 5'-phosphosulfate + Reduced thioredoxin → H+ + AMP + Sulfite + Oxidized thioredoxin  (cytosol)
   Genes: Aeromonas_bestiarum_S25_bc25__testmultiplegenomes.RAST.CDS.3913

133. peptide methionine thioredoxin disulfide S oxidoreductase (R_rxn07438), EC 1.8.4.12
   H2O + Oxidized thioredoxin + peptmet_L ⇌ Reduced thioredoxin + peptmetox_L  (cytosol)
   Genes: Aeromonas_bestiarum_S25_bc25__testmultiplegenomes.RAST.CDS.4148

134. O3 acetyl L serine thiosulfate 2 amino 2 carboxyethyltransferase reducing L cysteine forming (R_rxn05733), EC 2.5.1.47, 2.5.1.49
   O-Acetyl-L-serine + Thiosulfate + Reduced thioredoxin → H+ + Acetate + Sulfite + L-Cysteine + Oxidized thioredoxin  (cytosol)
   Genes: Aeromonas_bestiarum_S25_bc25__testmultiplegenomes.RAST.CDS.1487

135. hydrogen peroxide reductase thioredoxin (R_rxn09296), EC 1.11.1.-
   Hydrogen peroxide + Reduced thioredoxin → 2 H2O + Oxidized thioredoxin  (cytosol)
   Genes: Aeromonas_bestiarum_S25_bc25__testmultiplegenomes.RAST.CDS.1051

136. fumarate reductase (R_rxn08528), EC 1.3.99.1
   Fumarate + 2-Demethylmenaquinol 8 ⇌ Succinate + 2-Demethylmenaquinone 8  (cytosol)
   Genes: Aeromonas_bestiarum_S25_bc25__testmultiplegenomes.RAST.CDS.1265 and Aeromonas_bestiarum_S25_bc25__testmultiplegenomes.RAST.CDS.2205 and Aeromonas_bestiarum_S25_bc25__testmultiplegenomes.RAST.CDS.2206 and Aeromonas_bestiarum_S25_bc25__testmultiplegenomes.RAST.CDS.1264

137. quinone reductase (R_rxn08976), EC 1.6.5.2, 1.6.5.3
   H+ + NADH + 2-Demethylmenaquinone 8 → NAD+ + 2-Demethylmenaquinol 8  (cytosol)
   Genes: Aeromonas_bestiarum_S25_bc25__testmultiplegenomes.RAST.CDS.386 or Aeromonas_bestiarum_S25_bc25__testmultiplegenomes.RAST.CDS.2160

138. protoporphyrinogen oxidase anaerobic (R_rxn09180), EC 1.3.3.4
   3 Fumarate + Protoporphyrinogen IX ⇌ Protoporphyrin + 3 Succinate  (cytosol)
   Genes: Aeromonas_bestiarum_S25_bc25__testmultiplegenomes.RAST.CDS.238

139. Glycerophosphodiester phosphodiesterase Glycerophosphoserine (R_rxn08668), EC 3.1.4.46
   H2O + Glycerophosphoserine ⇌ H+ + L-Serine + Glycerol 3-phosphate  (cytosol)
   Genes: Aeromonas_bestiarum_S25_bc25__testmultiplegenomes.RAST.CDS.1270

140. Lysophospholipase L1 2 acylglycerophosphotidate n C14 0 periplasm (R_rxn08797), EC 3.1.1.5
   H2O + 1-tetradecanoyl-sn-glycerol 3-phosphate ⇌ H+ + Glycerol 3-phosphate + Tetradecanoate (n-C14:0)  (cytosol)
   Genes: Aeromonas_bestiarum_S25_bc25__testmultiplegenomes.RAST.CDS.86

141. Lysophospholipase L2 2 acylglycerophosphotidate n C14 0 (R_rxn08818), EC 3.1.1.5
   H2O + 2-tetradecanoyl-sn-glycerol 3-phosphate ⇌ 2 H+ + Glycerol 3-phosphate + Tetradecanoate (n-C14:0)  (cytosol)
   Genes: Aeromonas_bestiarum_S25_bc25__testmultiplegenomes.RAST.CDS.86

142. Lysophospholipase L2 2 acylglycerophosphotidate n C16 0 (R_rxn08820), EC 3.1.1.5
   H2O + 2-hexadecanoyl-sn-glycerol 3-phosphate ⇌ 2 H+ + Glycerol 3-phosphate + Hexadecanoate (n-C16:0)  (cytosol)
   Genes: Aeromonas_bestiarum_S25_bc25__testmultiplegenomes.RAST.CDS.86

143. Lysophospholipase L2 2 acylglycerophosphotidate n C16 1 (R_rxn08821), EC 3.1.1.5
   H2O + 2-hexadec-9-enoyl-sn-glycerol 3-phosphate ⇌ 2 H+ + Glycerol 3-phosphate + Hexadecenoate (n-C16:1)  (cytosol)
   Genes: Aeromonas_bestiarum_S25_bc25__testmultiplegenomes.RAST.CDS.86

144. Lysophospholipase L2 2 acylglycerophosphotidate n C18 0 (R_rxn08822), EC 3.1.1.5
   H2O + 2-octadecanoyl-sn-glycerol 3-phosphate ⇌ 2 H+ + Glycerol 3-phosphate + Octadecanoate (n-C18:0)  (cytosol)
   Genes: Aeromonas_bestiarum_S25_bc25__testmultiplegenomes.RAST.CDS.86

145. Lysophospholipase L2 2 acylglycerophosphotidate n C18 1 (R_rxn08823), EC 3.1.1.5
   H2O + 2-octadec-11-enoyl-sn-glycerol 3-phosphate ⇌ 2 H+ + Glycerol 3-phosphate + Octadecenoate (n-C18:1)  (cytosol)
   Genes: Aeromonas_bestiarum_S25_bc25__testmultiplegenomes.RAST.CDS.86

146. Phosphatidylglycerol synthase n C12 0 (R_rxn09108), EC 2.7.8.5
   Glycerol 3-phosphate + CDP-1,2-didodecanoylglycerol ⇌ CMP + Phosphatidylglycerophosphate (didodecanoyl, n-C12:0)  (cytosol)
   Genes: Aeromonas_bestiarum_S25_bc25__testmultiplegenomes.RAST.CDS.3135

147. phosphatidylglycerol phosphate phosphatase periplasm n C14 0 (R_rxn09101), EC 3.1.3.27
   H2O + Phosphatidylglycerophosphate (didodecanoyl, n-C12:0) → H+ + Phosphate + Phosphatidylglycerol (didodecanoyl, n-C12:0)  (cytosol)
   Genes: Aeromonas_bestiarum_S25_bc25__testmultiplegenomes.RAST.CDS.3864 or Aeromonas_bestiarum_S25_bc25__testmultiplegenomes.RAST.CDS.3025

148. Phosphatidylglycerol synthase n C14 0 (R_rxn09109), EC 2.7.8.5
   Glycerol 3-phosphate + CDP-1,2-ditetradecanoylglycerol ⇌ CMP + Phosphatidylglycerophosphate (ditetradecanoyl, n-C14:0)  (cytosol)
   Genes: Aeromonas_bestiarum_S25_bc25__testmultiplegenomes.RAST.CDS.3135

149. phosphatidylglycerol phosphate phosphatase periplasm n C14 0 (R_rxn09102), EC 3.1.3.27
   H2O + Phosphatidylglycerophosphate (ditetradecanoyl, n-C14:0) → H+ + Phosphate + Phosphatidylglycerol (ditetradecanoyl, n-C14:0)  (cytosol)
   Genes: Aeromonas_bestiarum_S25_bc25__testmultiplegenomes.RAST.CDS.3864 or Aeromonas_bestiarum_S25_bc25__testmultiplegenomes.RAST.CDS.3025

150. Phosphatidylglycerol synthase n C14 1 (R_rxn09110), EC 2.7.8.5
   Glycerol 3-phosphate + CDP-1,2-ditetradec-7-enoylglycerol ⇌ CMP + Phosphatidylglycerophosphate (ditetradec-7-enoyl, n-C14:1)  (cytosol)
   Genes: Aeromonas_bestiarum_S25_bc25__testmultiplegenomes.RAST.CDS.3135

151. phosphatidylglycerol phosphate phosphatase periplasm n C14 1 (R_rxn09103), EC 3.1.3.27
   H2O + Phosphatidylglycerophosphate (ditetradec-7-enoyl, n-C14:1) → H+ + Phosphate + Phosphatidylglycerol (ditetradec-7-enoyl, n-C14:1)  (cytosol)
   Genes: Aeromonas_bestiarum_S25_bc25__testmultiplegenomes.RAST.CDS.3864 or Aeromonas_bestiarum_S25_bc25__testmultiplegenomes.RAST.CDS.3025

152. Phosphatidylglycerol synthase n C16 0 (R_rxn09111), EC 2.7.8.5
   Glycerol 3-phosphate + CDP-1,2-dihexadecanoylglycerol ⇌ CMP + Phosphatidylglycerophosphate (dihexadecanoyl, n-C16:0)  (cytosol)
   Genes: Aeromonas_bestiarum_S25_bc25__testmultiplegenomes.RAST.CDS.3135

153. phosphatidylglycerol phosphate phosphatase periplasm n C16 0 (R_rxn09104), EC 3.1.3.27
   H2O + Phosphatidylglycerophosphate (dihexadecanoyl, n-C16:0) → H+ + Phosphate + Phosphatidylglycerol (dihexadecanoyl, n-C16:0)  (cytosol)
   Genes: Aeromonas_bestiarum_S25_bc25__testmultiplegenomes.RAST.CDS.3864 or Aeromonas_bestiarum_S25_bc25__testmultiplegenomes.RAST.CDS.3025

154. apolipoprotein N acyltransferase phosphatidylglycerol periplasm (R_rxn08120)
   alipp + Phosphatidylglycerol (dihexadecanoyl, n-C16:0) ⇌ H+ + lipp + 2-Acyl-sn-glycero-3-phosphoglycerol (n-C16:0)  (cytosol)
   Genes: Aeromonas_bestiarum_S25_bc25__testmultiplegenomes.RAST.CDS.1232

155. Lysophospholipase L2 2 acylglycerophosphoglycerol n C16 0 (R_rxn08848), EC 3.1.1.5
   H2O + 2-Acyl-sn-glycero-3-phosphoglycerol (n-C16:0) ⇌ H+ + Hexadecanoate (n-C16:0) + Glycerophosphoglycerol  (cytosol)
   Genes: Aeromonas_bestiarum_S25_bc25__testmultiplegenomes.RAST.CDS.86

156. Lysophospholipase L1 2 acylglycerophosphoglycerol n C14 0 periplasm (R_rxn08811), EC 3.1.1.5
   H2O + 1-Acyl-sn-glycero-3-phosphoglycerol (n-C14:0) ⇌ H+ + Tetradecanoate (n-C14:0) + Glycerophosphoglycerol  (cytosol)
   Genes: Aeromonas_bestiarum_S25_bc25__testmultiplegenomes.RAST.CDS.86

157. Lysophospholipase L1 2 acylglycerophosphoglycerol n C14 1 periplasm (R_rxn08812), EC 3.1.1.5
   H2O + 1-Acyl-sn-glycero-3-phosphoglycerol (n-C14:1) ⇌ H+ + Tetradecenoate (n-C14:1) + Glycerophosphoglycerol  (cytosol)
   Genes: Aeromonas_bestiarum_S25_bc25__testmultiplegenomes.RAST.CDS.86

158. Lysophospholipase L1 2 acylglycerophosphoglycerol n C16 0 periplasm (R_rxn08813), EC 3.1.1.5
   H2O + 1-Acyl-sn-glycero-3-phosphoglycerol (n-C16:0) ⇌ H+ + Hexadecanoate (n-C16:0) + Glycerophosphoglycerol  (cytosol)
   Genes: Aeromonas_bestiarum_S25_bc25__testmultiplegenomes.RAST.CDS.86

159. Lysophospholipase L1 2 acylglycerophosphoglycerol n C16 1 periplasm (R_rxn08814), EC 3.1.1.5
   H2O + 1-Acyl-sn-glycero-3-phosphoglycerol (n-C16:1) ⇌ H+ + Hexadecenoate (n-C16:1) + Glycerophosphoglycerol  (cytosol)
   Genes: Aeromonas_bestiarum_S25_bc25__testmultiplegenomes.RAST.CDS.86

160. Lysophospholipase L1 2 acylglycerophosphoglycerol n C18 0 periplasm (R_rxn08815), EC 3.1.1.5
   H2O + 1-Acyl-sn-glycero-3-phosphoglycerol (n-C18:0) ⇌ H+ + Octadecanoate (n-C18:0) + Glycerophosphoglycerol  (cytosol)
   Genes: Aeromonas_bestiarum_S25_bc25__testmultiplegenomes.RAST.CDS.86

161. Lysophospholipase L1 2 acylglycerophosphoglycerol n C18 1 periplasm (R_rxn08816), EC 3.1.1.5
   H2O + 1-Acyl-sn-glycero-3-phosphoglycerol (n-C18:1) ⇌ H+ + Glycerophosphoglycerol + Octadecenoate (n-C18:1)  (cytosol)
   Genes: Aeromonas_bestiarum_S25_bc25__testmultiplegenomes.RAST.CDS.86

162. Lysophospholipase L2 2 acylglycerophosphoglycerol n C14 0 (R_rxn08846), EC 3.1.1.5
   H2O + 2-Acyl-sn-glycero-3-phosphoglycerol (n-C14:0) ⇌ H+ + Tetradecanoate (n-C14:0) + Glycerophosphoglycerol  (cytosol)
   Genes: Aeromonas_bestiarum_S25_bc25__testmultiplegenomes.RAST.CDS.86

163. Lysophospholipase L2 2 acylglycerophosphoglycerol n C16 1 (R_rxn08849), EC 3.1.1.5
   H2O + 2-Acyl-sn-glycero-3-phosphoglycerol (n-C16:1) ⇌ H+ + Hexadecenoate (n-C16:1) + Glycerophosphoglycerol  (cytosol)
   Genes: Aeromonas_bestiarum_S25_bc25__testmultiplegenomes.RAST.CDS.86

164. Lysophospholipase L2 2 acylglycerophosphoglycerol n C18 0 (R_rxn08850), EC 3.1.1.5
   H2O + 2-Acyl-sn-glycero-3-phosphoglycerol (n-C18:0) ⇌ H+ + Octadecanoate (n-C18:0) + Glycerophosphoglycerol  (cytosol)
   Genes: Aeromonas_bestiarum_S25_bc25__testmultiplegenomes.RAST.CDS.86

165. Lysophospholipase L2 2 acylglycerophosphoglycerol n C18 1 (R_rxn08851), EC 3.1.1.5
   H2O + 2-Acyl-sn-glycero-3-phosphoglycerol (n-C18:1) ⇌ H+ + Glycerophosphoglycerol + Octadecenoate (n-C18:1)  (cytosol)
   Genes: Aeromonas_bestiarum_S25_bc25__testmultiplegenomes.RAST.CDS.86

166. Lysophospholipase L2 2 acylglycerophosphoethanolamine n C18 1 (R_rxn08844), EC 3.1.1.5
   H2O + 2-Acyl-sn-glycero-3-phosphoethanolamine (n-C18:1) ⇌ H+ + Sn-Glycero-3-phosphoethanolamine + Octadecenoate (n-C18:1)  (cytosol)
   Genes: Aeromonas_bestiarum_S25_bc25__testmultiplegenomes.RAST.CDS.86

167. Lysophospholipase L1 2 acylglycerophosphoethanolamine n C14 0 periplasm (R_rxn08804), EC 3.1.1.5
   H2O + 1-Acyl-sn-glycero-3-phosphoethanolamine (n-C14:0) ⇌ H+ + Sn-Glycero-3-phosphoethanolamine + Tetradecanoate (n-C14:0)  (cytosol)
   Genes: Aeromonas_bestiarum_S25_bc25__testmultiplegenomes.RAST.CDS.86

168. Lysophospholipase L1 2 acylglycerophosphoethanolamine n C14 1 periplasm (R_rxn08805), EC 3.1.1.5
   H2O + 1-Acyl-sn-glycero-3-phosphoethanolamine (n-C14:1) ⇌ H+ + Sn-Glycero-3-phosphoethanolamine + Tetradecenoate (n-C14:1)  (cytosol)
   Genes: Aeromonas_bestiarum_S25_bc25__testmultiplegenomes.RAST.CDS.86

169. Lysophospholipase L1 2 acylglycerophosphoethanolamine n C16 0 periplasm (R_rxn08806), EC 3.1.1.5
   H2O + 1-Acyl-sn-glycero-3-phosphoethanolamine (n-C16:0) ⇌ H+ + Hexadecanoate (n-C16:0) + Sn-Glycero-3-phosphoethanolamine  (cytosol)
   Genes: Aeromonas_bestiarum_S25_bc25__testmultiplegenomes.RAST.CDS.86

170. Lysophospholipase L1 2 acylglycerophosphoethanolamine n C16 1 periplasm (R_rxn08807), EC 3.1.1.5
   H2O + 1-Acyl-sn-glycero-3-phosphoethanolamine (n-C16:1) ⇌ H+ + Sn-Glycero-3-phosphoethanolamine + Hexadecenoate (n-C16:1)  (cytosol)
   Genes: Aeromonas_bestiarum_S25_bc25__testmultiplegenomes.RAST.CDS.86

171. Lysophospholipase L2 2 acylglycerophosphoethanolamine n C14 0 (R_rxn08839), EC 3.1.1.5
   H2O + 2-Acyl-sn-glycero-3-phosphoethanolamine (n-C14:0) ⇌ H+ + Sn-Glycero-3-phosphoethanolamine + Tetradecanoate (n-C14:0)  (cytosol)
   Genes: Aeromonas_bestiarum_S25_bc25__testmultiplegenomes.RAST.CDS.86

172. Lysophospholipase L2 2 acylglycerophosphoethanolamine n C16 0 (R_rxn08841), EC 3.1.1.5
   H2O + 2-Acyl-sn-glycero-3-phosphoethanolamine (n-C16:0) ⇌ H+ + Hexadecanoate (n-C16:0) + Sn-Glycero-3-phosphoethanolamine  (cytosol)
   Genes: Aeromonas_bestiarum_S25_bc25__testmultiplegenomes.RAST.CDS.86

173. Lysophospholipase L2 2 acylglycerophosphoethanolamine n C16 1 (R_rxn08842), EC 3.1.1.5
   H2O + 2-Acyl-sn-glycero-3-phosphoethanolamine (n-C16:1) ⇌ H+ + Sn-Glycero-3-phosphoethanolamine + Hexadecenoate (n-C16:1)  (cytosol)
   Genes: Aeromonas_bestiarum_S25_bc25__testmultiplegenomes.RAST.CDS.86

174. Lysophospholipase L2 2 acylglycerophosphoethanolamine n C18 0 (R_rxn08843), EC 3.1.1.5
   H2O + 2-Acyl-sn-glycero-3-phosphoethanolamine (n-C18:0) ⇌ H+ + Sn-Glycero-3-phosphoethanolamine + Octadecanoate (n-C18:0)  (cytosol)
   Genes: Aeromonas_bestiarum_S25_bc25__testmultiplegenomes.RAST.CDS.86

175. Phospholipase A1 phosphatidate n C18 0 periplasm (R_rxn09128), EC 3.1.1.32
   H+ + Octadecanoate (n-C18:0) + 2-octadecanoyl-sn-glycerol 3-phosphate → H2O + 1,2-dioctadecanoyl-sn-glycerol 3-phosphate  (cytosol)
   Genes: unknown gene

176. CDP diacylglycerol synthetase n C18 0 (R_rxn08311), EC 2.7.7.41
   CTP + 1,2-dioctadecanoyl-sn-glycerol 3-phosphate → H+ + Diphosphate + CDP-1,2-dioctadecanoylglycerol  (cytosol)
   Genes: Aeromonas_bestiarum_S25_bc25__testmultiplegenomes.RAST.CDS.3650

177. Phosphatidylglycerol synthase n C18 0 (R_rxn09113), EC 2.7.8.5
   Glycerol 3-phosphate + CDP-1,2-dioctadecanoylglycerol ⇌ CMP + Phosphatidylglycerophosphate (dioctadecanoyl, n-C18:0)  (cytosol)
   Genes: Aeromonas_bestiarum_S25_bc25__testmultiplegenomes.RAST.CDS.3135

178. phosphatidylglycerol phosphate phosphatase periplasm n C18 0 (R_rxn09106), EC 3.1.3.27
   H2O + Phosphatidylglycerophosphate (dioctadecanoyl, n-C18:0) → H+ + Phosphate + Phosphatidylglycerol (dioctadecanoyl, n-C18:0)  (cytosol)
   Genes: Aeromonas_bestiarum_S25_bc25__testmultiplegenomes.RAST.CDS.3864 or Aeromonas_bestiarum_S25_bc25__testmultiplegenomes.RAST.CDS.3025

179. stearoyl cardiolipin synthase (R_rxn10336)
   2 Phosphatidylglycerol (dioctadecanoyl, n-C18:0) → Glycerol + Cardiolipin (tetraoctadecanoyl, n-C18:0)  (cytosol)
   Genes: unknown gene

180. Phosphatidylserine syntase n C18 0 (R_rxn09210), EC 2.7.8.8
   L-Serine + CDP-1,2-dioctadecanoylglycerol → 2 H+ + CMP + Phosphatidylserine (dioctadecanoyl, n-C18:0)  (cytosol)
   Genes: Aeromonas_bestiarum_S25_bc25__testmultiplegenomes.RAST.CDS.4649

181. Phosphatidylserine decarboxylase n C18 0 (R_rxn09202), EC 4.1.1.65
   2 H+ + Phosphatidylserine (dioctadecanoyl, n-C18:0) → CO2 + Phosphatidylethanolamine (dioctadecanoyl, n-C18:0)  (cytosol)
   Genes: Aeromonas_bestiarum_S25_bc25__testmultiplegenomes.RAST.CDS.3991 or Aeromonas_bestiarum_S25_bc25__testmultiplegenomes.RAST.CDS.375

182. fatty acid CoA ligase hexadecenoate peroxisomal (R_rxn09450)
   ATP + CoA + Hexadecenoate (n-C16:1) → Diphosphate + AMP + Hexadecenoyl-CoA (n-C16:1CoA)  (cytosol)
   Genes: Aeromonas_bestiarum_S25_bc25__testmultiplegenomes.RAST.CDS.2382 or Aeromonas_bestiarum_S25_bc25__testmultiplegenomes.RAST.CDS.1259 or Aeromonas_bestiarum_S25_bc25__testmultiplegenomes.RAST.CDS.1094 or Aeromonas_bestiarum_S25_bc25__testmultiplegenomes.RAST.CDS.2291 or Aeromonas_bestiarum_S25_bc25__testmultiplegenomes.RAST.CDS.872 or Aeromonas_bestiarum_S25_bc25__testmultiplegenomes.RAST.CDS.2383

183. fatty acid CoA ligase octadecenoate (R_rxn09448)
   ATP + CoA + Octadecenoate (n-C18:1) → Diphosphate + AMP + Octadecenoyl-CoA (n-C18:1CoA)  (cytosol)
   Genes: Aeromonas_bestiarum_S25_bc25__testmultiplegenomes.RAST.CDS.1259 or Aeromonas_bestiarum_S25_bc25__testmultiplegenomes.RAST.CDS.2382 or Aeromonas_bestiarum_S25_bc25__testmultiplegenomes.RAST.CDS.1094 or Aeromonas_bestiarum_S25_bc25__testmultiplegenomes.RAST.CDS.2291 or Aeromonas_bestiarum_S25_bc25__testmultiplegenomes.RAST.CDS.2383 or Aeromonas_bestiarum_S25_bc25__testmultiplegenomes.RAST.CDS.872

184. apolipoprotein N acyltransferase phosphatidylethanolamine periplasm (R_rxn08119)
   alipp + Phosphatidylethanolamine (dihexadecanoyl, n-C16:0) ⇌ H+ + 2-Acyl-sn-glycero-3-phosphoethanolamine (n-C16:0) + lipp  (cytosol)
   Genes: Aeromonas_bestiarum_S25_bc25__testmultiplegenomes.RAST.CDS.1232

185. Phosphatidylglycerol synthase n C16 1 (R_rxn09112), EC 2.7.8.5
   Glycerol 3-phosphate + CDP-1,2-dihexadec-9-enoylglycerol ⇌ CMP + Phosphatidylglycerophosphate (dihexadec-9-enoyl, n-C16:1)  (cytosol)
   Genes: Aeromonas_bestiarum_S25_bc25__testmultiplegenomes.RAST.CDS.3135

186. phosphatidylglycerol phosphate phosphatase periplasm n C16 1 (R_rxn09105), EC 3.1.3.27
   H2O + Phosphatidylglycerophosphate (dihexadec-9-enoyl, n-C16:1) → H+ + Phosphate + Phosphatidylglycerol (dihexadec-9-enoyl, n-C16:1)  (cytosol)
   Genes: Aeromonas_bestiarum_S25_bc25__testmultiplegenomes.RAST.CDS.3864 or Aeromonas_bestiarum_S25_bc25__testmultiplegenomes.RAST.CDS.3025

187. glycerol 3 phosphate acyl coa acyltransferase 16 0 (R_rxn10202), EC 2.3.1.15
   H+ + Glycerol 3-phosphate + Palmitoyl-CoA (n-C16:0CoA) → CoA + 1-hexadecanoyl-sn-glycerol 3-phosphate  (cytosol)
   Genes: Aeromonas_bestiarum_S25_bc25__testmultiplegenomes.RAST.CDS.22

188. myristoyl glycerol 3 phosphate O acyltransferase (R_rxn10203), EC 2.3.1.15
   Glycerol 3-phosphate + Tetradecanoyl-CoA (n-C14:0CoA) → CoA + 1-tetradecanoyl-sn-glycerol 3-phosphate  (cytosol)
   Genes: Aeromonas_bestiarum_S25_bc25__testmultiplegenomes.RAST.CDS.22

189. isoheptadecanoyl CDPdiacylglycerol sn glycerol 3 phosphate 3 phosphatidyltransferase (R_rxn10259), EC 2.7.8.5
   Glycerol 3-phosphate + cdpdihpdecg ⇌ CMP + pgpi17  (cytosol)
   Genes: Aeromonas_bestiarum_S25_bc25__testmultiplegenomes.RAST.CDS.3135

190. isoheptadecanoyl Phosphatidylglycerophosphate phosphohydrolase (R_rxn10265), EC 3.1.3.27
   H2O + pgpi17 → H+ + Phosphate + pgi17  (cytosol)
   Genes: Aeromonas_bestiarum_S25_bc25__testmultiplegenomes.RAST.CDS.3864 or Aeromonas_bestiarum_S25_bc25__testmultiplegenomes.RAST.CDS.3025

191. anteisoheptadecanoyl CDPdiacylglycerol sn glycerol 3 phosphate 3 phosphatidyltransferase (R_rxn10260), EC 2.7.8.5
   Glycerol 3-phosphate + cdpdaihpdecg ⇌ CMP + pgpai17  (cytosol)
   Genes: Aeromonas_bestiarum_S25_bc25__testmultiplegenomes.RAST.CDS.3135

192. anteisoheptadecanoyl Phosphatidylglycerophosphate phosphohydrolase (R_rxn10266), EC 3.1.3.27
   H2O + pgpai17 → H+ + Phosphate + pgai17  (cytosol)
   Genes: Aeromonas_bestiarum_S25_bc25__testmultiplegenomes.RAST.CDS.3864 or Aeromonas_bestiarum_S25_bc25__testmultiplegenomes.RAST.CDS.3025

193. isotetradecanoyl CDPdiacylglycerol sn glycerol 3 phosphate 3 phosphatidyltransferase (R_rxn10261), EC 2.7.8.5
   Glycerol 3-phosphate + cdpditdecg ⇌ CMP + pgpi14  (cytosol)
   Genes: Aeromonas_bestiarum_S25_bc25__testmultiplegenomes.RAST.CDS.3135

194. isotetradecanoyl Phosphatidylglycerophosphate phosphohydrolase (R_rxn10267), EC 3.1.3.27
   H2O + pgpi14 → H+ + Phosphate + pgi14  (cytosol)
   Genes: Aeromonas_bestiarum_S25_bc25__testmultiplegenomes.RAST.CDS.3864 or Aeromonas_bestiarum_S25_bc25__testmultiplegenomes.RAST.CDS.3025

195. isopentadecanoyl CDPdiacylglycerol sn glycerol 3 phosphate 3 phosphatidyltransferase (R_rxn10262), EC 2.7.8.5
   Glycerol 3-phosphate + cdpdipdecg ⇌ CMP + pgpi15  (cytosol)
   Genes: Aeromonas_bestiarum_S25_bc25__testmultiplegenomes.RAST.CDS.3135

196. isopentadecanoyl Phosphatidylglycerophosphate phosphohydrolase (R_rxn10268), EC 3.1.3.27
   H2O + pgpi15 → H+ + Phosphate + pgi15  (cytosol)
   Genes: Aeromonas_bestiarum_S25_bc25__testmultiplegenomes.RAST.CDS.3864 or Aeromonas_bestiarum_S25_bc25__testmultiplegenomes.RAST.CDS.3025

197. anteisopentadecanoyl CDPdiacylglycerol sn glycerol 3 phosphate 3 phosphatidyltransferase (R_rxn10263), EC 2.7.8.5
   Glycerol 3-phosphate + cdpdaipdecg ⇌ CMP + pgpai15  (cytosol)
   Genes: Aeromonas_bestiarum_S25_bc25__testmultiplegenomes.RAST.CDS.3135

198. anteisopentadecanoyl Phosphatidylglycerophosphate phosphohydrolase (R_rxn10269), EC 3.1.3.27
   H2O + pgpai15 → H+ + Phosphate + pgai15  (cytosol)
   Genes: Aeromonas_bestiarum_S25_bc25__testmultiplegenomes.RAST.CDS.3864 or Aeromonas_bestiarum_S25_bc25__testmultiplegenomes.RAST.CDS.3025

199. isohexadecanoyl CDPdiacylglycerol sn glycerol 3 phosphate 3 phosphatidyltransferase (R_rxn10264), EC 2.7.8.5
   Glycerol 3-phosphate + cdpdihdecg ⇌ CMP + pgpi16  (cytosol)
   Genes: Aeromonas_bestiarum_S25_bc25__testmultiplegenomes.RAST.CDS.3135

200. isohexadecanoyl Phosphatidylglycerophosphate phosphohydrolase (R_rxn10270), EC 3.1.3.27
   H2O + pgpi16 → H+ + Phosphate + pgi16  (cytosol)
   Genes: Aeromonas_bestiarum_S25_bc25__testmultiplegenomes.RAST.CDS.3864 or Aeromonas_bestiarum_S25_bc25__testmultiplegenomes.RAST.CDS.3025

201. Phosphatidylserine syntase n C12 0 (R_rxn09205), EC 2.7.8.8
   L-Serine + CDP-1,2-didodecanoylglycerol → 2 H+ + CMP + Phosphatidylserine (didodecanoyl, n-C12:0)  (cytosol)
   Genes: Aeromonas_bestiarum_S25_bc25__testmultiplegenomes.RAST.CDS.4649

202. Phosphatidylserine decarboxylase n C12 0 (R_rxn09197), EC 4.1.1.65
   2 H+ + Phosphatidylserine (didodecanoyl, n-C12:0) → CO2 + Phosphatidylethanolamine (didodecanoyl, n-C12:0)  (cytosol)
   Genes: Aeromonas_bestiarum_S25_bc25__testmultiplegenomes.RAST.CDS.375 or Aeromonas_bestiarum_S25_bc25__testmultiplegenomes.RAST.CDS.3991

203. Phosphatidylserine syntase n C14 0 (R_rxn09206), EC 2.7.8.8
   L-Serine + CDP-1,2-ditetradecanoylglycerol → 2 H+ + CMP + Phosphatidylserine (ditetradecanoyl, n-C14:0)  (cytosol)
   Genes: Aeromonas_bestiarum_S25_bc25__testmultiplegenomes.RAST.CDS.4649

204. Phosphatidylserine decarboxylase n C14 0 (R_rxn09198), EC 4.1.1.65
   2 H+ + Phosphatidylserine (ditetradecanoyl, n-C14:0) → CO2 + Phosphatidylethanolamine (ditetradecanoyl, n-C14:0)  (cytosol)
   Genes: Aeromonas_bestiarum_S25_bc25__testmultiplegenomes.RAST.CDS.375 or Aeromonas_bestiarum_S25_bc25__testmultiplegenomes.RAST.CDS.3991

205. Phosphatidylserine syntase n C14 1 (R_rxn09207), EC 2.7.8.8
   L-Serine + CDP-1,2-ditetradec-7-enoylglycerol → 2 H+ + CMP + Phosphatidylserine (ditetradec-7-enoyl, n-C14:1)  (cytosol)
   Genes: Aeromonas_bestiarum_S25_bc25__testmultiplegenomes.RAST.CDS.4649

206. Phosphatidylserine decarboxylase n C14 1 (R_rxn09199), EC 4.1.1.65
   2 H+ + Phosphatidylserine (ditetradec-7-enoyl, n-C14:1) → CO2 + Phosphatidylethanolamine (ditetradec-7-enoyl, n-C14:1)  (cytosol)
   Genes: Aeromonas_bestiarum_S25_bc25__testmultiplegenomes.RAST.CDS.3991 or Aeromonas_bestiarum_S25_bc25__testmultiplegenomes.RAST.CDS.375

207. Phosphatidylserine syntase n C16 0 (R_rxn09208), EC 2.7.8.8
   L-Serine + CDP-1,2-dihexadecanoylglycerol → 2 H+ + CMP + Phosphatidylserine (dihexadecanoyl, n-C16:0)  (cytosol)
   Genes: Aeromonas_bestiarum_S25_bc25__testmultiplegenomes.RAST.CDS.4649

208. Phosphatidylserine decarboxylase n C16 0 (R_rxn09200), EC 4.1.1.65
   2 H+ + Phosphatidylserine (dihexadecanoyl, n-C16:0) → CO2 + Phosphatidylethanolamine (dihexadecanoyl, n-C16:0)  (cytosol)
   Genes: Aeromonas_bestiarum_S25_bc25__testmultiplegenomes.RAST.CDS.3991 or Aeromonas_bestiarum_S25_bc25__testmultiplegenomes.RAST.CDS.375

209. Phosphatidylserine syntase n C16 1 (R_rxn09209), EC 2.7.8.8
   L-Serine + CDP-1,2-dihexadec-9-enoylglycerol → 2 H+ + CMP + Phosphatidylserine (dihexadec-9-enoyl, n-C16:1)  (cytosol)
   Genes: Aeromonas_bestiarum_S25_bc25__testmultiplegenomes.RAST.CDS.4649

210. Phosphatidylserine decarboxylase n C16 1 (R_rxn09201), EC 4.1.1.65
   2 H+ + Phosphatidylserine (dihexadec-9-enoyl, n-C16:1) → CO2 + Phosphatidylethanolamine (dihexadec-9enoyl, n-C16:1)  (cytosol)
   Genes: Aeromonas_bestiarum_S25_bc25__testmultiplegenomes.RAST.CDS.3991 or Aeromonas_bestiarum_S25_bc25__testmultiplegenomes.RAST.CDS.375

211. isoheptadecanoyl CDPdiacylglycerol serine O phosphatidyltransferase (R_rxn10226), EC 2.7.8.8
   L-Serine + cdpdihpdecg → 2 H+ + CMP + psi17  (cytosol)
   Genes: Aeromonas_bestiarum_S25_bc25__testmultiplegenomes.RAST.CDS.4649

212. isoheptadecanoyl phosphatidylserine decarboxylase (R_rxn10232), EC 4.1.1.65
   2 H+ + psi17 → CO2 + pei17  (cytosol)
   Genes: Aeromonas_bestiarum_S25_bc25__testmultiplegenomes.RAST.CDS.375 or Aeromonas_bestiarum_S25_bc25__testmultiplegenomes.RAST.CDS.3991

213. anteisoheptadecanoyl CDPdiacylglycerol serine O phosphatidyltransferase (R_rxn10227), EC 2.7.8.8
   L-Serine + cdpdaihpdecg → 2 H+ + CMP + psai17  (cytosol)
   Genes: Aeromonas_bestiarum_S25_bc25__testmultiplegenomes.RAST.CDS.4649

214. anteisoheptadecanoyl phosphatidylserine decarboxylase (R_rxn10233), EC 4.1.1.65
   2 H+ + psai17 → CO2 + peai17  (cytosol)
   Genes: Aeromonas_bestiarum_S25_bc25__testmultiplegenomes.RAST.CDS.3991 or Aeromonas_bestiarum_S25_bc25__testmultiplegenomes.RAST.CDS.375